Tyrosine metabolism - Enterococcus thailandicus
KEGG pathway eth00350
Organism: Enterococcus thailandicus (Prokaryotes > Bacteria > Bacilli > Enterococcus)
Derived from the reference map by orthology, which does not show that the pathway is active here.
Class: Metabolism > Amino acid metabolism

Reactions:
3,4-Dihydroxyphenylethyleneglycol <=> 3,4-Dihydroxymandelaldehyde. 3,4-Dihydroxyphenylethyleneglycol + NAD+ <=> 3,4-Dihydroxymandelaldehyde + NADH + H+ (R04880, EC 1.1.1.1). Catalysed by acetaldehyde dehydrogenase / alcohol dehydrogenase: CK496_00995.

Other genes on the map:
tdc (CK496_01640): tyrosine decarboxylase [K22330; EC 4.1.1.25]
